Alcoholism - Cavia porcellus (domestic guinea pig)
KEGG pathway cpoc05034
Organism: Cavia porcellus (domestic guinea pig) (Eukaryotes > Animals > Mammals > Rodents)
The steps and any description are KEGG's general ones. This genome's genes are matched to them by orthology.
Class: Human Diseases > Substance dependence

Alcoholism, also called dependence on alcohol (ethanol), is a chronic relapsing disorder that is progressive and has serious detrimental health outcomes. As one of the primary mediators of the rewarding effects of alcohol, dopaminergic ventral tegmental area (VTA) projections to the nucleus accumbens (NAc) have been identified. Acute exposure to alcohol stimulates dopamine release into the NAc, which activates D1 receptors, stimulating PKA signaling and subsequent CREB-mediated gene expression, whereas chronic alcohol exposure leads to an adaptive downregulation of this pathway, in particular of CREB function. The decreased CREB function in the NAc may promote the intake of drugs of abuse to achieve an increase in reward and thus may be involved in the regulation of positive affective states of addiction. PKA signaling also affects NMDA receptor activity and may play an important role in neuroadaptation in response to chronic alcohol exposure.

Interactions and regulation (reference wiring, genes placed by orthology)
- Key: -> activation, -| inhibition, => induced expression, =| repressed expression, --- binding, -+- dissociation, ..> indirect effect, -/- lost interaction, ... state change.
- Ethanol -| Grin1 group (Grin1, Grin2a, Grin2b, Grin2c, Grin2d, Grin3a, Grin3b)
- Hdac2 group (Hdac2, Hdac1, Hdac3, Hdac4, Hdac5, Hdac6, Hdac7, Hdac8, Hdac9, Hdac10, Hdac11) --- the complex of 100734030 [H2A] + 100712609 [H2B] group (100712609 [H2B], 100713990 [H2B], 100717510 [H2B], 100717788 [H2B], 100718354 [H2B], 100726109 [H2B], 100728646 [H2B], 100728660 [H2B], 100728920 [H2B], 100729449 [H2B], 100732199 [H2B], 100733033 [H2B], 100734596 [H2B], 100735042 [H2B], 100735546 [H2B], 100735982 [H2B], 101787866 [H2B], 106027456 [H2B], 106027457 [H2B])
- Hat1 --- the complex of 100728045 [H4] group (100728045 [H4], 100731150 [H4], 100732665 [H4], 100733876 [H4], 100734432 [H4], 100736110 [H4], 111756490 [H4]) + 100719363 [H3]/100735236 [H3]/106025193 [H3]
- Dopamine -> Drd2; Drd1
- Drd2 -> Gnai1 group (Gnai1, Gnai2, Gnai3, Gnao1, Gnb1, Gnb2, Gnb3, Gnb4, Gnb5, Gng2, Gng3, Gng4, Gng5, Gng7, Gng8, Gng11, Gng12, Gng13, Gngt1, Gngt2)
- Gnai1 group -> Adcy5
- Adcy5 -> 3',5'-Cyclic AMP
- 3',5'-Cyclic AMP -> Prkacb/Prkaca
- Prkacb/Prkaca -> Creb1 group (Creb1, Atf2, Atf4, Creb3l2, Creb3l3, Creb3l4, Creb3, Creb3l1, Creb5, Atf6b) (phosphorylation)
- Creb1 group => Crh; Npy; Bdnf
- Bdnf -> Ntrk2/106028780 [NTRK2]
- Drd1 -> 100732158 [GNAS]/100732436 [GNAS]
- 100732158 [GNAS]/100732436 [GNAS] -> Adcy5
- Ethanol -| Slc29a2/Slc29a3/Slc29a1
- Adenosine -> Adora2a/Adora2b
- Adora2a/Adora2b -> 100732158 [GNAS]/100732436 [GNAS]
- Sos1/Sos2 -> Hras/Kras/Nras
- Hras/Kras/Nras -> Araf/Braf/Raf1
- Araf/Braf/Raf1 -> Map2k1 (phosphorylation)
- Map2k1 -> Mapk1/Mapk3 (phosphorylation)
- Mapk1/Mapk3 => Pdyn (indirect effect)
- Calm3 group (Calm3, Calm2, Calml3, Calml4, Calm1, Calml6, 100728625 [CALM], 100729712 [CALM]) -> Camkk1/Camkk2; Hras/Kras/Nras
- Mapk1/Mapk3 -> Creb1 group (indirect effect)
- Creb1 group => Fosb
- Camkk1/Camkk2 -> Camk4
- Camk4 -> Creb1 group (phosphorylation)
- Pkia -| Prkacb/Prkaca
- Prkacb/Prkaca -> Ppp1r1b; Grin1 group (phosphorylation)
- Ppp1r1b -| Ppp1ca/Ppp1cc/Ppp1cb
- Ppp1ca/Ppp1cc/Ppp1cb -| Grin1 group (dephosphorylation)

Genes
- Maob (100135573): amine oxidase [flavin-containing] B [K00274; EC 1.4.3.4]
- Maoa (100714848): amine oxidase [flavin-containing] A [K00274; EC 1.4.3.4]
- 100733580: LOW QUALITY PROTEIN: amine oxidase [flavin-containing] A-like [K00274; EC 1.4.3.4]
- Th (100734150): tyrosine 3-monooxygenase [K00501; EC 1.14.16.2]
- Camkk1 (100727495): calcium/calmodulin-dependent protein kinase kinase 1 [K00908; EC 2.7.11.17]
- Ddc (100135516): aromatic-L-amino-acid decarboxylase [K01593; EC 4.1.1.28, 4.1.1.105]
- Calm3 (100169692): calmodulin [K02183]
- Calm2 (100724214): calmodulin [K02183]
- Calml3 (100728342): calmodulin-like protein 3 [K02183]
- 100728625: calmodulin-4 [K02183]
- 100729712: calmodulin-like [K02183]
- Calml4 (100730149): calmodulin-like protein 4 isoform X1 [K02183]
- Calm1 (100734544): calmodulin-1 [K02183]
- Calml6 (106027819): LOW QUALITY PROTEIN: calmodulin-like protein 6 [K02183]
- Hras (100735038): GTPase HRas isoform X1 [K02833]
- Sos1 (100721165): LOW QUALITY PROTEIN: son of sevenless homolog 1 [K03099]
- Sos2 (100726398): son of sevenless homolog 2 [K03099]
- Drd1 (100729180): D(1A) dopamine receptor [K04144]
- Drd2 (100732584): D(2) dopamine receptor isoform X1 [K04145]
- Adora2a (100135473): adenosine receptor A2a [K04266]
- Adora2b (100727842): adenosine receptor A2b [K04267]
- Prkacb (100712694): cAMP-dependent protein kinase catalytic subunit beta isoform X1 [K04345; EC 2.7.11.11]
- Prkaca (100735694): cAMP-dependent protein kinase catalytic subunit alpha isoform X1 [K04345; EC 2.7.11.11]
- Gng12 (100719463): guanine nucleotide-binding protein G(I)/G(S)/G(O) subunit gamma-12 isoform X1 [K04347]
- Bdnf (100730257): brain-derived neurotrophic factor isoform X2 [K04355]
- Ntrk2 (100723565): BDNF/NT-3 growth factors receptor [K04360; EC 2.7.10.1]
- 106028780: BDNF/NT-3 growth factors receptor [K04360; EC 2.7.10.1]
- Grb2 (100715453): growth factor receptor-bound protein 2 [K04364]
- Braf (100717765): LOW QUALITY PROTEIN: serine/threonine-protein kinase B-raf [K04365; EC 2.7.11.1]
- Raf1 (100720110): RAF proto-oncogene serine/threonine-protein kinase isoform X2 [K04366; EC 2.7.11.1]
- Map2k1 (100712888): dual specificity mitogen-activated protein kinase kinase 1 isoform X2 [K04368; EC 2.7.12.2]
- Mapk1 (100715180): mitogen-activated protein kinase 1 [K04371; EC 2.7.11.24]
- Mapk3 (100725692): mitogen-activated protein kinase 3 [K04371; EC 2.7.11.24]
- Atf4 (100732296): cyclic AMP-dependent transcription factor ATF-4 [K04374]
- Atf2 (100726889): LOW QUALITY PROTEIN: cyclic AMP-dependent transcription factor ATF-2 [K04450]
- Gnao1 (100716648): guanine nucleotide-binding protein G(o) subunit alpha [K04534]
- Gnb1 (100216360): guanine nucleotide-binding protein G(I)/G(S)/G(T) subunit beta-1 [K04536]
- Gnb2 (100718398): guanine nucleotide-binding protein G(I)/G(S)/G(T) subunit beta-2 [K04537]
- Gnb4 (100735635): guanine nucleotide-binding protein subunit beta-4 [K04538]
- Gnb5 (100719049): guanine nucleotide-binding protein subunit beta-5 isoform X1 [K04539]
- Gng3 (100730267): guanine nucleotide-binding protein G(I)/G(S)/G(O) subunit gamma-3 isoform X2 [K04540]
- Gng4 (100728440): guanine nucleotide-binding protein G(I)/G(S)/G(O) subunit gamma-4 [K04541]
- Gng5 (106025507): guanine nucleotide-binding protein G(I)/G(S)/G(O) subunit gamma-5 [K04542]
- Gng7 (100731054): guanine nucleotide-binding protein G(I)/G(S)/G(O) subunit gamma-7 [K04543]
- Gng8 (100725986): guanine nucleotide-binding protein G(I)/G(S)/G(O) subunit gamma-8 [K04544]
- Gng11 (100734182): guanine nucleotide-binding protein G(I)/G(S)/G(O) subunit gamma-11 [K04546]
- Gng13 (100718998): guanine nucleotide-binding protein G(I)/G(S)/G(O) subunit gamma-13 [K04547]
- Gngt1 (100733904): guanine nucleotide-binding protein G(T) subunit gamma-T1 [K04548]
- Gngt2 (100714012): guanine nucleotide-binding protein G(I)/G(S)/G(O) subunit gamma-T2 [K04549]
- Gnai1 (100135528): guanine nucleotide-binding protein G(i) subunit alpha-1 [K04630]
- Gnai2 (100135529): guanine nucleotide-binding protein G(i) subunit alpha-2 [K04630]
- Gnai3 (100135530): guanine nucleotide-binding protein G(k) subunit alpha [K04630]
- 100732158: guanine nucleotide-binding protein G(s) subunit alpha [K04632]
- 100732436: guanine nucleotide-binding protein G(s) subunit alpha [K04632]
- Slc6a3 (100714898): sodium-dependent dopamine transporter [K05036]
- Grin1 (100301989): glutamate receptor ionotropic, NMDA 1 isoform X4 [K05208]
- Grin2a (100727265): glutamate receptor ionotropic, NMDA 2A [K05209]
- Grin2b (100731840): LOW QUALITY PROTEIN: glutamate receptor ionotropic, NMDA 2B [K05210]
- Grin2c (100721967): LOW QUALITY PROTEIN: glutamate receptor ionotropic, NMDA 2C [K05211]
- Grin2d (100731717): glutamate receptor ionotropic, NMDA 2D [K05212]
- Grin3a (100721429): glutamate receptor ionotropic, NMDA 3A isoform X2 [K05213]
- Grin3b (100726052): glutamate receptor ionotropic, NMDA 3B [K05214]
- Npy (100724008): neuropeptide Y [K05232]
- Crh (100719294): corticotropin-releasing hormone [K05256]
- Camk4 (100723881): LOW QUALITY PROTEIN: calcium/calmodulin-dependent protein kinase type IV [K05869; EC 2.7.11.17]
- Creb1 (100727326): cyclic AMP-responsive element-binding protein 1 isoform X2 [K05870]
- Hdac2 (100715675): histone deacetylase 2 [K06067; EC 3.5.1.98]
- Hdac1 (100728529): histone deacetylase 1 [K06067; EC 3.5.1.98]
- Ppp1ca (100721697): serine/threonine-protein phosphatase PP1-alpha catalytic subunit [K06269; EC 3.1.3.16]
- Ppp1cc (100728198): serine/threonine-protein phosphatase PP1-gamma catalytic subunit [K06269; EC 3.1.3.16]
- Ppp1cb (100730372): serine/threonine-protein phosphatase PP1-beta catalytic subunit [K06269; EC 3.1.3.16]
- Shc1 (100734561): SHC-transforming protein 1 isoform X2 [K06279]
- Camkk2 (100716041): calcium/calmodulin-dependent protein kinase kinase 2 isoform X1 [K07359; EC 2.7.11.17]
- Gnb3 (100725705): guanine nucleotide-binding protein G(I)/G(S)/G(T) subunit beta-3 isoform X2 [K07825]
- Gng2 (100731111): guanine nucleotide-binding protein G(I)/G(S)/G(O) subunit gamma-2 [K07826]
- Kras (100716262): GTPase KRas isoform X3 [K07827]
- Nras (100135584): GTPase NRas [K07828]
- Adcy5 (100714732): adenylate cyclase type 5 isoform X1 [K08045; EC 4.6.1.1]
- Slc18a2 (100719098): synaptic vesicular amine transporter [K08155]
- Slc18a1 (100726249): chromaffin granule amine transporter [K08155]
- Araf (100727629): serine/threonine-protein kinase A-Raf [K08845; EC 2.7.11.1]
- Fosb (100734694): LOW QUALITY PROTEIN: protein fosB [K09029]
- Creb5 (100719318): cyclic AMP-responsive element-binding protein 5 [K09047]
- Creb3l2 (100713963): cyclic AMP-responsive element-binding protein 3-like protein 2 [K09048]
- Creb3l3 (100728649): cyclic AMP-responsive element-binding protein 3-like protein 3 isoform X5 [K09048]
- Creb3l4 (100729390): cyclic AMP-responsive element-binding protein 3-like protein 4 [K09048]
- Creb3 (100731200): cyclic AMP-responsive element-binding protein 3 [K09048]
- Creb3l1 (100734327): cyclic AMP-responsive element-binding protein 3-like protein 1 [K09048]
- Atf6b (100726957): cyclic AMP-dependent transcription factor ATF-6 beta isoform X1 [K09049]
- 100734030: histone H2A type 1-H [K11251]
- 100712609: histone H2B type 1 [K11252]
- 100713990: histone H2B type 1-K [K11252]
- 100717510: histone H2B type 2-E-like [K11252]
- 100717788: histone H2B type 2-E-like [K11252]
- 100718354: histone H2B type 2-E [K11252]
- 100726109: histone H2B type 1-A [K11252]
- 100728646: histone H2B type 3-A [K11252]
- 100728660: histone H2B type 2-F isoform X2 [K11252]
- 100728920: histone H2B type 3-A-like [K11252]
- 100729449: histone H2B type 1-B [K11252]
- 100732199: histone H2B type 1 [K11252]
- 100733033: histone H2B type 1 [K11252]
- 100734596: histone H2B type 1-like [K11252]
- 100735042: histone H2B subacrosomal variant-like [K11252]
- 100735546: histone H2B type 1 [K11252]
- 100735982: histone H2B type 1 [K11252]
- 101787866: histone H2B type 1 [K11252]
- 106027456: histone H2B type 1 [K11252]
- 106027457: histone H2B type 1 [K11252]
- 100719363: histone H3.3 [K11253]
- 100735236: histone H3.3 [K11253]
- 106025193: histone H3.3-like [K11253]
- 100728045: histone H4 [K11254]
- 100731150: histone H4 [K11254]
- 100732665: histone H4 [K11254]
- 100733876: histone H4 [K11254]
- 100734432: histone H4 [K11254]
- 100736110: histone H4 [K11254]
- 111756490: histone H4 [K11254]
- Hat1 (100732060): histone acetyltransferase type B catalytic subunit [K11303; EC 2.3.1.48]
- Hdac3 (100718985): histone deacetylase 3 [K11404; EC 3.5.1.98]
- Hdac8 (100721893): histone deacetylase 8 isoform X1 [K11405; EC 3.5.1.98]
- Hdac4 (100713301): histone deacetylase 4 isoform X3 [K11406; EC 3.5.1.98]
- Hdac5 (100722799): histone deacetylase 5 isoform X6 [K11406; EC 3.5.1.98]
- Hdac6 (100717988): histone deacetylase 6 isoform X1 [K11407; EC 3.5.1.98]
- Hdac7 (100734930): histone deacetylase 7 isoform X2 [K11408; EC 3.5.1.98]
- Hdac9 (100735647): LOW QUALITY PROTEIN: histone deacetylase 9 [K11409; EC 3.5.1.98]
- Hdac11 (100715203): histone deacetylase 11 [K11418; EC 3.5.1.98]
- Slc29a2 (100715030): equilibrative nucleoside transporter 2 isoform X2 [K15014]
- Slc29a3 (100723106): equilibrative nucleoside transporter 3 [K15014]
- Slc29a1 (100730207): equilibrative nucleoside transporter 1 isoform X1 [K15014]
- Ppp1r1b (100726824): protein phosphatase 1 regulatory subunit 1B isoform X1 [K15494]
- Pdyn (100135596): proenkephalin-B preproprotein [K15840]
- Pkia (100734968): cAMP-dependent protein kinase inhibitor alpha [K15985]
- Shc2 (100723025): SHC-transforming protein 2 [K17447]
- Shc3 (100732336): SHC-transforming protein 3 [K17448]
- Shc4 (100717842): SHC-transforming protein 4 [K17449]
- Hdac10 (100725246): LOW QUALITY PROTEIN: histone deacetylase 10 [K18671; EC 3.5.1.98]
